Glycerol degradation via glycerol kinase pathway in Alteribacillus bidgolensis

Class: Polyol metabolism. Proteins placed by automatic annotation (unreviewed entries).

Sub-pathway: sn-glycerol 3-phosphate from glycerol
Step 1 of 1: glycerol kinase (EC 2.7.1.30). Genes: glpK (SAMN05216352_10554, A0A1G8I627)
  glycerol + ATP = sn-glycerol 3-phosphate + ADP + H(+) [RHEA:21644]

Sub-pathway: glycerone phosphate from sn-glycerol 3-phosphate (anaerobic route)
Step 1 of 1: glycerol-3-phosphate dehydrogenase (EC 1.1.5.3). Genes: SAMN05216352_10555 (A0A1G8I645), SAMN05216352_106252 (A0A1G8JLW3), SAMN05216352_11255 (A0A1G8NKI7)
  a quinone + sn-glycerol 3-phosphate = dihydroxyacetone phosphate + a quinol [RHEA:18977]
